Butanoate metabolism in Calderihabitans maritimus

Class: Lipid metabolism. Proteins placed by automatic annotation (unreviewed entries).

Other members. Genes: KKC1_08810 (A0A1Z5HR17), KKC1_21170 (A0A1Z5HTW8), KKC1_29370 (A0A1Z5HX05)
